L-serine biosynthesis in Nitratireductor pacificus pht-3B

Class: Amino-acid biosynthesis. Proteins placed by automatic annotation (unreviewed entries).

Sub-pathway: L-serine from 3-phospho-D-glycerate
Step 1 of 3: phosphoglycerate dehydrogenase (EC 1.1.1.95). Genes: NA2_11415 (K2LLZ3)
  (2R)-3-phosphoglycerate + NAD(+) = 3-phosphooxypyruvate + NADH + H(+) [RHEA:12641]
Step 2 of 3: phosphoserine transaminase (EC 2.6.1.52). Genes: NA2_11420 (K2MDC8)
  O-phospho-L-serine + 2-oxoglutarate = 3-phosphooxypyruvate + L-glutamate [RHEA:14329]
Step 3 of 3: phosphoserine phosphatase (EC 3.1.3.3). Genes: NA2_00660 (K2LSU4), NA2_05286 (K2MS66)
  O-phospho-L-serine + H2O = L-serine + phosphate [RHEA:21208]
  O-phospho-D-serine + H2O = D-serine + phosphate [RHEA:24873]
